A KEGG organism pathway
Organism: Mycolicibacterium gilvum PYR-GCK (Prokaryotes > Bacteria > Actinomycetota > Mycolicibacterium)
Genes are placed on KEGG's reference pathway by orthology. The organism may not use every step.

Reactions
- L-Glutamate => gamma-L-Glutamyl-L-cysteine. ATP + L-Glutamate + L-Cysteine <=> ADP + Orthophosphate + gamma-L-Glutamyl-L-cysteine (R00894, EC 6.3.2.2). Catalysed by glutamate---cysteine ligase: Mflv_1315; glutamate---cysteine ligase / carboxylate-amine ligase: Mflv_0171, Mflv_1816.
- 5-Oxoproline => L-Glutamate. ATP + 5-Oxoproline + 2 H2O <=> ADP + Orthophosphate + L-Glutamate (R00251, EC 3.5.2.9). Catalysed by 5-oxoprolinase (ATP-hydrolysing) subunit A: Mflv_1451.
- Glutathione => Glutathione disulfide. Hydrogen peroxide + 2 Glutathione <=> Glutathione disulfide + 2 H2O (R00274, EC 1.11.1.9). Catalysed by glutathione peroxidase: Mflv_1619.
- Glutathione => Cys-Gly + L-Glutamate. Glutathione + H2O <=> Cys-Gly + L-Glutamate (R00494, EC 3.4.19.13). Catalysed by gamma-glutamyltranspeptidase / glutathione hydrolase: Mflv_3716.
- Cys-Gly => Glycine + L-Cysteine. Cys-Gly + H2O <=> L-Cysteine + Glycine (R00899, EC 3.4.11.1, 3.4.11.2). Catalysed by leucyl aminopeptidase: Mflv_2938; aminopeptidase N: Mflv_2577.
- Glutathione + L-Amino acid => (5-L-Glutamyl)-L-amino acid + Cys-Gly. Glutathione + L-Amino acid <=> Cys-Gly + (5-L-Glutamyl)-L-amino acid (R01262, EC 2.3.2.2). Catalysed by gamma-glutamyltranspeptidase / glutathione hydrolase: Mflv_3716.
- R-S-Glutathione => R-S-Cysteinylglycine + L-Glutamate. R-S-Glutathione + H2O <=> R-S-Cysteinylglycine + L-Glutamate (R03916, EC 2.3.2.2). Catalysed by gamma-glutamyltranspeptidase / glutathione hydrolase: Mflv_3716.
- R-S-Cysteinylglycine => S-Substituted L-cysteine + Glycine. R-S-Cysteinylglycine + H2O <=> S-Substituted L-cysteine + Glycine (R04951, EC 3.4.11.1, 3.4.11.2). Catalysed by leucyl aminopeptidase: Mflv_2938; aminopeptidase N: Mflv_2577.
- NADP+ => NADPH. Isocitrate + NADP+ <=> 2-Oxoglutarate + CO2 + NADPH + H+ (R00267, EC 1.1.1.42). Catalysed by isocitrate dehydrogenase: Mflv_3455.
- NADP+ => NADPH. 6-Phospho-D-gluconate + NADP+ <=> D-Ribulose 5-phosphate + CO2 + NADPH + H+ (R01528, EC 1.1.1.44). Catalysed by 6-phosphogluconate dehydrogenase: Mflv_0825, Mflv_3359.
- NADP+ => NADPH. beta-D-Glucose 6-phosphate + NADP+ <=> D-Glucono-1,5-lactone 6-phosphate + NADPH + H+ (R02736, EC 1.1.1.363, 1.1.1.49). Catalysed by glucose-6-phosphate 1-dehydrogenase: Mflv_0266, Mflv_3694, Mflv_4263.

The pathway described above: Glutathione metabolism - Mycolicibacterium gilvum PYR-GCK
KEGG pathway mgi00480
Class: Metabolism > Metabolism of other amino acids
